Carbon fixation in photosynthetic organisms - Croceicoccus naphthovorans
KEGG pathway cna00710
Organism: Croceicoccus naphthovorans (Prokaryotes > Bacteria > Alphaproteobacteria > Croceicoccus)
Genes are placed on KEGG's reference pathway by orthology. The organism may not use every step.
Only part of this genome's gene assignments is listed here.
Class: Metabolism > Energy metabolism

## CAM (Crassulacean acid metabolism), dark (module M00168, complete in this genome)
(1) Phosphoenolpyruvate + CO2 => Oxaloacetate. Orthophosphate + Oxaloacetate <=> H2O + Phosphoenolpyruvate + CO2 (R00345, EC 4.1.1.31). Catalysed by phosphoenolpyruvate carboxylase: AB433_02910.
(2) Oxaloacetate => (S)-Malate. (S)-Malate + NAD+ <=> Oxaloacetate + NADH + H+ (R00342, EC 1.1.1.37). Catalysed by malate dehydrogenase: AB433_05925.

## CAM (Crassulacean acid metabolism), light (module M00169, complete in this genome)
(1) (S)-Malate <=> Pyruvate + CO2. (S)-Malate + NADP+ <=> Pyruvate + CO2 + NADPH + H+ (R00216, EC 1.1.1.40). Catalysed by malate dehydrogenase (oxaloacetate-decarboxylating)(NADP+): AB433_01870.
(2) Pyruvate => Phosphoenolpyruvate. ATP + Pyruvate + Orthophosphate <=> AMP + Phosphoenolpyruvate + Diphosphate (R00206, EC 2.7.9.1). Catalysed by pyruvate, orthophosphate dikinase: AB433_08905.

## Reductive pentose phosphate cycle (Calvin cycle) (module M00165, partly present)
(1) CO2 + D-Ribulose 1,5-bisphosphate => 3-Phospho-D-glycerate. Reaction R00024.
(2) 3-Phospho-D-glycerate => 3-Phospho-D-glyceroyl phosphate. ATP + 3-Phospho-D-glycerate <=> ADP + 3-Phospho-D-glyceroyl phosphate (R01512, EC 2.7.2.3). Catalysed by phosphoglycerate kinase: pgk (AB433_07860), pgk (AB433_14955).
(3) 3-Phospho-D-glyceroyl phosphate => D-Glyceraldehyde 3-phosphate. D-Glyceraldehyde 3-phosphate + Orthophosphate + NAD+ <=> 3-Phospho-D-glyceroyl phosphate + NADH + H+ (R01061, EC 1.2.1.12, 1.2.1.59). Catalysed by glyceraldehyde 3-phosphate dehydrogenase (phosphorylating): gapA (AB433_07850); glyceraldehyde-3-phosphate dehydrogenase (NAD(P)+) (phosphorylating): AB433_14790. Alternatively: D-Glyceraldehyde 3-phosphate + Orthophosphate + NADP+ <=> 3-Phospho-D-glyceroyl phosphate + NADPH + H+ (R01063, EC 1.2.1.59). Catalysed by glyceraldehyde-3-phosphate dehydrogenase (NAD(P)+) (phosphorylating): AB433_14790.
(4) D-Glyceraldehyde 3-phosphate <=> Glycerone phosphate (R01015, EC 5.3.1.1). Catalysed by triosephosphate isomerase (TIM): AB433_08235.
(5) D-Glyceraldehyde 3-phosphate + Glycerone phosphate => D-Fructose 1,6-bisphosphate. D-Fructose 1,6-bisphosphate <=> Glycerone phosphate + D-Glyceraldehyde 3-phosphate (R01068, EC 4.1.2.13). Catalysed by fructose-bisphosphate aldolase, class I: AB433_07865, AB433_14945.
(6) D-Fructose 1,6-bisphosphate => D-Fructose 6-phosphate. D-Fructose 1,6-bisphosphate + H2O <=> D-Fructose 6-phosphate + Orthophosphate (R00762, EC 3.1.3.11). Catalysed by fructose-1,6-bisphosphatase II / sedoheptulose-1,7-bisphosphatase: glpX (AB433_14185).
(7) D-Fructose 6-phosphate + D-Glyceraldehyde 3-phosphate <=> D-Erythrose 4-phosphate + D-Xylulose 5-phosphate (R01067, EC 2.2.1.1). Catalysed by transketolase: AB433_07845.
(8) D-Erythrose 4-phosphate + Glycerone phosphate => Sedoheptulose 1,7-bisphosphate. Sedoheptulose 1,7-bisphosphate <=> Glycerone phosphate + D-Erythrose 4-phosphate (R01829, EC 4.1.2.13). Catalysed by fructose-bisphosphate aldolase, class I: AB433_07865, AB433_14945.
(9) From the product of step 7: D-Erythrose 4-phosphate + D-Fructose 6-phosphate => Sedoheptulose 7-phosphate + D-Glyceraldehyde 3-phosphate. Sedoheptulose 7-phosphate + D-Glyceraldehyde 3-phosphate <=> D-Erythrose 4-phosphate + D-Fructose 6-phosphate (R08575, EC 2.2.1.2). Catalysed by transaldolase: AB433_09385.
(10) From the product of step 8: Sedoheptulose 1,7-bisphosphate => Sedoheptulose 7-phosphate. Sedoheptulose 1,7-bisphosphate + H2O <=> Sedoheptulose 7-phosphate + Orthophosphate (R01845, EC 3.1.3.11, 3.1.3.37). Catalysed by fructose-1,6-bisphosphatase II / sedoheptulose-1,7-bisphosphatase: glpX.
(11) Sedoheptulose 7-phosphate + D-Glyceraldehyde 3-phosphate <=> D-Ribose 5-phosphate + D-Xylulose 5-phosphate (R01641, EC 2.2.1.1). Catalysed by transketolase: AB433_07845.
(12) D-Ribose 5-phosphate <=> D-Ribulose 5-phosphate (R01056, EC 5.3.1.6). Catalysed by ribose 5-phosphate isomerase B: AB433_06950.
(13) From the product of step 11: D-Xylulose 5-phosphate => D-Ribulose 5-phosphate. D-Ribulose 5-phosphate <=> D-Xylulose 5-phosphate (R01529, EC 5.1.3.1). Catalysed by ribulose-phosphate 3-epimerase: AB433_01545.
(14) D-Ribulose 5-phosphate => D-Ribulose 1,5-bisphosphate. Reaction R01523.

## Further reactions
  Oxaloacetate => Phosphoenolpyruvate. ATP + Oxaloacetate <=> ADP + Phosphoenolpyruvate + CO2 (R00341, EC 4.1.1.49). Catalysed by phosphoenolpyruvate carboxykinase (ATP): AB433_02715, AB433_03565.

## Modules complete in this genome
  CAM (Crassulacean acid metabolism), dark (M00168)
  CAM (Crassulacean acid metabolism), light (M00169)
